# Secondary Metabolites: Shikimate Pathway (SMP0451957)

Organism: Bacteroides clarus YIT 12056
Category: Metabolite Pathway / Metabolic
Propagated by homology from SMP0001001

## Summary
The biosynthesis of shikimate starts with D-Erythrose-4-phosphate getting transformed into 3-deoxy-D-arabino-heptulosonate-7-phosphate through a phospho-2-dehydro-3-deoxyheptonate aldolase. This is followed by a 3-dehydroquinate synthase converting the 3-deoxy-D-arabino-heptulosonate-7-phosphate into a 3-dehydroquinate which in turn is conveted to 3-dehydroshikimate through a 3-dehydroquinate dehydratase. A this point 3-dehydroshikimate can be turned into Shikimic acid through 2 different reactions involving an NADPH driven Quinate/shikimate dehydrogenase or a NADPH driven shikimate dehydrogenase 2. Shikimate can also be transported through a shikimate:H+ symporter.

## Reactions among these elements
1. 3-deoxy-D-arabino-heptulosonate-7-phosphate => Phosphate + 3-Dehydroquinate; catalysed by 3-dehydroquinate synthase

## Proteins
3-deoxy-7-phosphoheptulonate synthase; 3-dehydroquinate synthase; Shikimate dehydrogenase

## Genes in the diagram
HMPREF9445_02965, HMPREF9445_02648, HMPREF9445_02810, HMPREF9445_02893, HMPREF9445_00369, HMPREF9445_02569

## Compounds and other labels in the diagram
3-Dehydroquinate; 3-dehydroshikimate; 3-deoxy-D-arabino-heptulosonate-7-phosphate; D-Erythrose 4-phosphate; Hydrogen Ion; NADP; NADPH; Phosphate; Phosphoenolpyruvic acid; Protein; Shikimic acid; Water